A KEGG organism pathway
Organism: Egretta garzetta (little egret) (Eukaryotes > Animals > Birds > other Neoaves)
Genes are placed on KEGG's reference pathway by orthology. The organism may not use every step.
Only part of this genome's gene assignments is listed here.

[Reaction sequence 1]
(1) L-Tyrosine => 3-(4-Hydroxyphenyl)pyruvate. L-Tyrosine + 2-Oxoglutarate <=> 3-(4-Hydroxyphenyl)pyruvate + L-Glutamate (R00734, EC 2.6.1.1, 2.6.1.5). Catalysed by tyrosine aminotransferase: TAT (104126324); aspartate aminotransferase, cytoplasmic: GOT1 (104129079); aspartate aminotransferase, mitochondrial: GOT2 (104130242). Alternatively: L-Tyrosine + H2O + Oxygen <=> 3-(4-Hydroxyphenyl)pyruvate + Ammonia + Hydrogen peroxide (R00729, EC 1.4.3.2). Catalysed by L-amino-acid oxidase: IL4I1 (104133949).
(2) 3-(4-Hydroxyphenyl)pyruvate => Homogentisate. 3-(4-Hydroxyphenyl)pyruvate + Oxygen <=> Homogentisate + CO2 (R02521, EC 1.13.11.27). Catalysed by 4-hydroxyphenylpyruvate dioxygenase: HPD (104122722).
(3) Homogentisate => 4-Maleylacetoacetate. Homogentisate + Oxygen <=> 4-Maleylacetoacetate (R02519, EC 1.13.11.5). Catalysed by homogentisate 1,2-dioxygenase: HGD (104126508).
(4) 4-Maleylacetoacetate <=> 4-Fumarylacetoacetate (R03181, EC 5.2.1.2). Catalysed by maleylacetoacetate isomerase: GSTZ1 (104133269).
(5) 4-Fumarylacetoacetate => Acetoacetate + Fumarate. Acetoacetate + Fumarate <=> 4-Fumarylacetoacetate + H2O (R01364, EC 3.7.1.2). Catalysed by fumarylacetoacetase: FAH (104123592).

[Reaction sequence 2]
(1) L-Tyrosine => 3-Iodo-L-tyrosine. Hydroiodic acid + 3-Iodo-L-tyrosine <=> Iodine + L-Tyrosine (R03539, EC 1.11.1.8). Catalysed by thyroid peroxidase: TPO (104122160).
(2) 3-Iodo-L-tyrosine => 3,5-Diiodo-L-tyrosine. Hydroiodic acid + 3,5-Diiodo-L-tyrosine <=> 3-Iodo-L-tyrosine + Iodine (R03973, EC 1.11.1.8). Catalysed by thyroid peroxidase: TPO.
(3) 3,5-Diiodo-L-tyrosine => Triiodothyronine. 3-Iodo-L-tyrosine + 3,5-Diiodo-L-tyrosine + Hydrogen peroxide <=> Triiodothyronine + Dehydroalanine + 2 H2O (R03953, EC 1.11.1.8). Catalysed by thyroid peroxidase: TPO.
(4) From the product of step 2: 3,5-Diiodo-L-tyrosine => Thyroxine. 2 3,5-Diiodo-L-tyrosine + Hydrogen peroxide <=> Thyroxine + Dehydroalanine + 2 H2O (R03208, EC 1.11.1.8). Catalysed by thyroid peroxidase: TPO.

[Reaction sequence 3 (genes listed for only part of it)]
(1) L-Tyrosine => 3,4-Dihydroxy-L-phenylalanine. L-Tyrosine + Oxygen <=> 3,4-Dihydroxy-L-phenylalanine + H2O (R00731, EC 1.14.18.1). Catalysed by tyrosinase: TYR (104128835). Alternatively: Tetrahydrobiopterin + L-Tyrosine + Oxygen <=> 3,4-Dihydroxy-L-phenylalanine + Dihydrobiopterin + H2O (R01815, EC 1.14.16.2). Catalysed by tyrosine 3-monooxygenase: TH (104124906), 104135597.
(2) 3,4-Dihydroxy-L-phenylalanine => Dopamine. 3,4-Dihydroxy-L-phenylalanine <=> Dopamine + CO2 (R02080, EC 4.1.1.28). Catalysed by aromatic-L-amino-acid/L-tryptophan decarboxylase: DDC (104126196).
(3) Dopamine => L-Noradrenaline. Dopamine + 2 Ascorbate + Oxygen <=> L-Noradrenaline + 2 Monodehydroascorbate + H2O (R02535, EC 1.14.17.1). Catalysed by dopamine beta-monooxygenase: DBH (104129357).
(4) L-Noradrenaline => L-Adrenaline. Reaction R02533.

[Further reactions]
  3,4-Dihydroxyphenylacetaldehyde => 3,4-Dihydroxyphenylacetate. 3,4-Dihydroxyphenylacetaldehyde + NAD+ + H2O <=> 3,4-Dihydroxyphenylacetate + NADH + H+ (R03300, EC 1.2.1.5). Catalysed by aldehyde dehydrogenase (NAD(P)+): ALDH3B1 (104127452), 104127453.
  3,4-Dihydroxyphenylacetate => Homovanillate. S-Adenosyl-L-methionine + 3,4-Dihydroxyphenylacetate <=> S-Adenosyl-L-homocysteine + Homovanillate (R03304, EC 2.1.1.6). Catalysed by catechol O-methyltransferase: COMT (104127202).
  3,4-Dihydroxyphenylacetaldehyde => 3,4-Dihydroxyphenylacetate. 3,4-Dihydroxyphenylacetaldehyde + NADP+ + H2O <=> 3,4-Dihydroxyphenylacetate + NADPH + H+ (R03302, EC 1.2.1.5). Catalysed by aldehyde dehydrogenase (NAD(P)+): ALDH3B1, 104127453.
  L-Dopachrome <=> 5,6-Dihydroxyindole-2-carboxylate (R03673, EC 5.3.3.12). Catalysed by dopachrome tautomerase: DCT (104122461).
  5,6-Dihydroxyindole-2-carboxylate => 5,6-Indolequinone-2-carboxylic acid. 2 5,6-Dihydroxyindole-2-carboxylate + Oxygen <=> 2 5,6-Indolequinone-2-carboxylic acid + 2 H2O (R08965, EC 1.14.18.-). Catalysed by tyrosinase-related protein 1: TYRP1 (104127370).
  5,6-Dihydroxyindole => Indole-5,6-quinone. 2 5,6-Dihydroxyindole + Oxygen <=> 2 Indole-5,6-quinone + 2 H2O (R04884, EC 1.14.18.1). Catalysed by tyrosinase: TYR.
  L-Tyrosine => Tyramine. L-Tyrosine <=> Tyramine + CO2 (R00736, EC 4.1.1.28). Catalysed by aromatic-L-amino-acid/L-tryptophan decarboxylase: DDC.
  Tyramine => 4-Hydroxyphenylacetaldehyde. Tyramine + H2O + Oxygen <=> 4-Hydroxyphenylacetaldehyde + Ammonia + Hydrogen peroxide (R02382, EC 1.4.3.21, 1.4.3.4). Catalysed by monoamine oxidase: 104132753, 104132934; primary-amine oxidase: 104134738, AOC3 (104134998), 104135008.
  4-Hydroxyphenylacetaldehyde <=> 4-Hydroxyphenylacetate. 4-Hydroxyphenylacetaldehyde + NAD+ + H2O <=> 4-Hydroxyphenylacetate + NADH + H+ (R02695, EC 1.2.1.5). Catalysed by aldehyde dehydrogenase (NAD(P)+): ALDH3B1, 104127453.
  3-Fumarylpyruvate => Pyruvate + Fumarate. 3-Fumarylpyruvate + H2O <=> Fumarate + Pyruvate (R01085, EC 3.7.1.5). Catalysed by acylpyruvate hydrolase: FAHD1 (104127717).
  Gentisate aldehyde => 2,5-Dihydroxybenzoate. 2,5-Dihydroxybenzoate + Hydrogen peroxide <=> Gentisate aldehyde + Oxygen + H2O (R02657, EC 1.2.3.1). Catalysed by aldehyde oxidase: 104130522.
  4-Hydroxyphenylacetaldehyde <=> 4-Hydroxyphenylacetate. 4-Hydroxyphenylacetaldehyde + NADP+ + H2O <=> 4-Hydroxyphenylacetate + NADPH + H+ (R02697, EC 1.2.1.5). Catalysed by aldehyde dehydrogenase (NAD(P)+): ALDH3B1, 104127453.
  L-Tyrosine => Dopaquinone. 3,4-Dihydroxy-L-phenylalanine + L-Tyrosine + Oxygen <=> Dopaquinone + 3,4-Dihydroxy-L-phenylalanine + H2O (R02078, EC 1.14.18.1). Catalysed by tyrosinase: TYR.
  3-(4-Hydroxyphenyl)pyruvate <=> 2-Hydroxy-3-(4-hydroxyphenyl)propenoate (R03342, EC 5.3.2.1). Catalysed by phenylpyruvate tautomerase: MIF (104130100).
  Dopamine => 3,4-Dihydroxyphenylacetaldehyde. Dopamine + H2O + Oxygen <=> 3,4-Dihydroxyphenylacetaldehyde + Ammonia + Hydrogen peroxide (R04300, EC 1.4.3.21, 1.4.3.4). Catalysed by monoamine oxidase: 104132753, 104132934; primary-amine oxidase: 104134738, AOC3, 104135008.
  Dopamine => 3-Methoxytyramine. S-Adenosyl-L-methionine + Dopamine <=> S-Adenosyl-L-homocysteine + 3-Methoxytyramine (R04301, EC 2.1.1.6). Catalysed by catechol O-methyltransferase: COMT.
  3-Methoxytyramine => 3-Methoxy-4-hydroxyphenylacetaldehyde. 3-Methoxytyramine + H2O + Oxygen <=> 3-Methoxy-4-hydroxyphenylacetaldehyde + Hydrogen peroxide + Ammonia (R04890, EC 1.4.3.4). Catalysed by monoamine oxidase: 104132753, 104132934.
  3-Methoxy-4-hydroxyphenylacetaldehyde => Homovanillate. 3-Methoxy-4-hydroxyphenylacetaldehyde + NAD+ + H2O <=> Homovanillate + NADH + H+ (R04888, EC 1.2.1.5). Catalysed by aldehyde dehydrogenase (NAD(P)+): ALDH3B1, 104127453.
  3-Methoxy-4-hydroxyphenylacetaldehyde => Homovanillate. 3-Methoxy-4-hydroxyphenylacetaldehyde + NADP+ + H2O <=> Homovanillate + NADPH + H+ (R04889, EC 1.2.1.5). Catalysed by aldehyde dehydrogenase (NAD(P)+): ALDH3B1, 104127453.
  L-Noradrenaline => 3,4-Dihydroxymandelaldehyde. L-Noradrenaline + H2O + Oxygen <=> 3,4-Dihydroxymandelaldehyde + Ammonia + Hydrogen peroxide (R02532, EC 1.4.3.4). Catalysed by monoamine oxidase: 104132753, 104132934.
  3,4-Dihydroxymandelaldehyde <=> 3,4-Dihydroxymandelate. 3,4-Dihydroxymandelaldehyde + NAD+ + H2O <=> 3,4-Dihydroxymandelate + NADH + H+ (R04882, EC 1.2.1.5). Catalysed by aldehyde dehydrogenase (NAD(P)+): ALDH3B1, 104127453.
  3,4-Dihydroxymandelate <=> 3-Methoxy-4-hydroxymandelate. S-Adenosyl-L-methionine + 3,4-Dihydroxymandelate <=> S-Adenosyl-L-homocysteine + 3-Methoxy-4-hydroxymandelate (R04887, EC 2.1.1.6). Catalysed by catechol O-methyltransferase: COMT.
  3,4-Dihydroxymandelaldehyde <=> 3,4-Dihydroxymandelate. 3,4-Dihydroxymandelaldehyde + NADP+ + H2O <=> 3,4-Dihydroxymandelate + NADPH + H+ (R04883, EC 1.2.1.5). Catalysed by aldehyde dehydrogenase (NAD(P)+): ALDH3B1, 104127453.
  L-Noradrenaline => L-Normetanephrine. S-Adenosyl-L-methionine + L-Noradrenaline <=> S-Adenosyl-L-homocysteine + L-Normetanephrine (R02534, EC 2.1.1.6). Catalysed by catechol O-methyltransferase: COMT.
  L-Normetanephrine => 3-Methoxy-4-hydroxyphenylglycolaldehyde. L-Normetanephrine + H2O + Oxygen <=> 3-Methoxy-4-hydroxyphenylglycolaldehyde + Ammonia + Hydrogen peroxide (R04893, EC 1.4.3.4). Catalysed by monoamine oxidase: 104132753, 104132934.
  3-Methoxy-4-hydroxyphenylglycolaldehyde => 3-Methoxy-4-hydroxymandelate. 3-Methoxy-4-hydroxyphenylglycolaldehyde + NAD+ + H2O <=> 3-Methoxy-4-hydroxymandelate + NADH + H+ (R04891, EC 1.2.1.5). Catalysed by aldehyde dehydrogenase (NAD(P)+): ALDH3B1, 104127453.
  3-Methoxy-4-hydroxyphenylglycolaldehyde => 3-Methoxy-4-hydroxymandelate. 3-Methoxy-4-hydroxyphenylglycolaldehyde + NADP+ + H2O <=> 3-Methoxy-4-hydroxymandelate + NADPH + H+ (R04892, EC 1.2.1.5). Catalysed by aldehyde dehydrogenase (NAD(P)+): ALDH3B1, 104127453.
  L-Adrenaline => 3,4-Dihydroxymandelaldehyde. L-Adrenaline + H2O + Oxygen <=> 3,4-Dihydroxymandelaldehyde + Methylamine + Hydrogen peroxide (R02919, EC 1.4.3.4). Catalysed by monoamine oxidase: 104132753, 104132934.
  L-Adrenaline => L-Metanephrine. S-Adenosyl-L-methionine + L-Adrenaline <=> S-Adenosyl-L-homocysteine + L-Metanephrine (R02920, EC 2.1.1.6). Catalysed by catechol O-methyltransferase: COMT.
  L-Metanephrine => 3-Methoxy-4-hydroxyphenylglycolaldehyde. L-Metanephrine + H2O + Oxygen <=> 3-Methoxy-4-hydroxyphenylglycolaldehyde + Hydrogen peroxide + Methylamine (R04894, EC 1.4.3.4). Catalysed by monoamine oxidase: 104132753, 104132934.
  3,4-Dihydroxyphenylethyleneglycol <=> 3,4-Dihydroxymandelaldehyde. 3,4-Dihydroxyphenylethyleneglycol + NAD+ <=> 3,4-Dihydroxymandelaldehyde + NADH + H+ (R04880, EC 1.1.1.1). Catalysed by S-(hydroxymethyl)glutathione dehydrogenase / alcohol dehydrogenase: 104122606; alcohol dehydrogenase 1/7: 104122614, 104122615.
  3,4-Dihydroxyphenylethyleneglycol => 3-Methoxy-4-hydroxyphenylethyleneglycol. S-Adenosyl-L-methionine + 3,4-Dihydroxyphenylethyleneglycol <=> S-Adenosyl-L-homocysteine + 3-Methoxy-4-hydroxyphenylethyleneglycol (R04881, EC 2.1.1.6). Catalysed by catechol O-methyltransferase: COMT.

The pathway described above: Tyrosine metabolism - Egretta garzetta (little egret)
KEGG pathway egz00350
Class: Metabolism > Amino acid metabolism

[Modules complete in this genome]
  Thyroid hormone biosynthesis, tyrosine => triiodothyronine/thyroxine (M00043)
  Tyrosine degradation, tyrosine => homogentisate (M00044)
